Oxidative phosphorylation in Psychrobacillus psychrotolerans

Class: Energy metabolism. Proteins placed by automatic annotation (unreviewed entries).

Member. Genes: SAMN05421670_1689 (A0A1I5XS77)
  2 a quinol + O2 = 2 a quinone + 2 H2O [RHEA:55376]
